D-glycero-D-manno-heptose 7-phosphate biosynthesis in Emticicia agri

Class: Carbohydrate biosynthesis. Proteins placed by automatic annotation (unreviewed entries).

Sub-pathway: D-glycero-alpha-D-manno-heptose 7-phosphate and D-glycero-beta-D-manno-heptose 7-phosphate from sedoheptulose 7-phosphate
Step 1 of 1: D-sedoheptulose-7-phosphate isomerase (EC 5.3.1.28). Genes: lpcA (EWM59_08070, A0A4Q5M2U0)
  2 D-sedoheptulose 7-phosphate = D-glycero-alpha-D-manno-heptose 7-phosphate + D-glycero-beta-D-manno-heptose 7-phosphate [RHEA:27489]
